Organism: Homo sapiens
Evidence: text mining, prediction, high-throughput screens or automatic expansion of pathway diagrams; not curated as such by hand

Text-mined or predicted regulation:
1. Transcription factors without a cited paper, each regulates transcription of [this gene product]: CEBPA, E2F1, EGR1, ESR1, FOS, FOXA1, GATA3, HNF4A, STAT1, TFAP2C [PAZAR, DoRothEA confidence D]; MITF [ARACNe-GTEx, PAZAR, DoRothEA confidence D]

Target: KLHL38
Identifier: Q2WGJ6
Protein name: Kelch-like protein 38